Organism: Manihot esculenta
Source: CassavaCyc table of unknown date (computationally predicted pathway/genome database)

Reactions in order:
1. H+ + prenyl diphosphate + ATP => N6-(Δ2-isopentenyl)-adenosine 5'-triphosphate + diphosphate (EC 2.5.1.112)
   enzyme: dimethylallyl-diphosphate:ATP dimethylallyltransferase, encoded by Manes.01G209100, Manes.03G185000, Manes.05G074300, Manes.06G067100, Manes.14G103300, Manes.15G022800, Manes.15G148500
2. N6-(Δ2-isopentenyl)-adenosine 5'-triphosphate + dioxygen + a reduced [NADPH-hemoprotein reductase] => trans-zeatin riboside triphosphate + an oxidized [NADPH-hemoprotein reductase] + H2O (EC 1.14.14)
   enzyme: isopentenyladenosine-5'-triphosphate-hydroxylase, encoded by Manes.01G109800, Manes.02G068100, Manes.06G148300, Manes.14G025100
3. trans-zeatin riboside triphosphate + H2O => 2 H+ + trans-zeatin riboside diphosphate + phosphate
   no enzyme is linked to this step in the database
4. prenyl diphosphate + ADP => N6-(Δ2-isopentenyl)-adenosine 5'-diphosphate + diphosphate (EC 2.5.1.112)
   enzyme: dimethylallyl-diphosphate:ADP dimethylallyltransferase, encoded by Manes.01G209100, Manes.03G185000, Manes.05G074300, Manes.06G067100, Manes.14G103300, Manes.15G022800, Manes.15G148500
5. N6-(Δ2-isopentenyl)-adenosine 5'-diphosphate + dioxygen + a reduced [NADPH-hemoprotein reductase] => trans-zeatin riboside diphosphate + an oxidized [NADPH-hemoprotein reductase] + H2O (EC 1.14.14)
   enzyme: isopentenyladenosine-5'-diphosphate-hydroxylase, encoded by Manes.01G109800, Manes.02G068100, Manes.06G148300, Manes.14G025100
6. trans-zeatin riboside diphosphate + H2O => H+ + trans-zeatin riboside monophosphate + phosphate
   no enzyme is linked to this step in the database
   follows step 3
7. prenyl diphosphate + AMP => N6-(Δ2-isopentenyl)-adenosine 5'-monophosphate + diphosphate (EC 2.5.1.27)
   enzyme: dimethylallyl-diphosphate:AMP dimethylallyltransferase, encoded by Manes.01G209100, Manes.03G185000, Manes.05G074300, Manes.06G067100, Manes.14G103300, Manes.15G022800, Manes.15G148500
8. N6-(Δ2-isopentenyl)-adenosine 5'-monophosphate + dioxygen + a reduced [NADPH-hemoprotein reductase] => trans-zeatin riboside monophosphate + an oxidized [NADPH-hemoprotein reductase] + H2O (EC 1.14.14)
   enzyme: N6-(dimethylallyl)adenosine 5'-phosphate-hydroxylase, encoded by Manes.01G109800, Manes.02G068100, Manes.06G148300, Manes.14G025100
9. trans-zeatin riboside monophosphate + H2O => trans-zeatin + D-ribofuranose 5-phosphate
   enzyme: trans-zeatin riboside monophosphate phosphoribohydrolase, encoded by Manes.03G049900, Manes.04G019300, Manes.04G068000, Manes.05G135800, Manes.05G148900, Manes.07G006800, Manes.08G007800, Manes.08G031900, Manes.09G047400, Manes.09G068100, Manes.10G141200, Manes.11G106000, Manes.11G147200, Manes.15G108000, Manes.16G082100, Manes.18G014900, Manes.S008300
   follows step 6
10. N6-(Δ2-isopentenyl)-adenosine 5'-monophosphate + H2O => D-ribofuranose 5-phosphate + N6-dimethylallyladenine (EC 3.2.2)
   enzyme: "N6-(Δ2-isopentenyl)-adenosine 5'-monophosphate phosphoribohydrolase", encoded by Manes.03G049900, Manes.04G019300, Manes.04G068000, Manes.05G135800, Manes.05G148900, Manes.07G006800, Manes.08G007800, Manes.08G031900, Manes.09G047400, Manes.09G068100, Manes.10G141200, Manes.11G106000, Manes.11G147200, Manes.15G108000, Manes.16G082100, Manes.18G014900, Manes.S008300
   follows step 7
11. N6-dimethylallyladenine + H2O + an oxidized electron carrier => trans-zeatin + a reduced two electron carrier
   no enzyme is linked to this step in the database

Genes (28): Manes.01G209100, Manes.03G185000, Manes.05G074300, Manes.06G067100, Manes.14G103300, Manes.15G022800, Manes.15G148500, Manes.01G109800, Manes.02G068100, Manes.06G148300, Manes.14G025100, Manes.03G049900, Manes.04G019300, Manes.04G068000, Manes.05G135800, Manes.05G148900, Manes.07G006800, Manes.08G007800, Manes.08G031900, Manes.09G047400, Manes.09G068100, Manes.10G141200, Manes.11G106000, Manes.11G147200, Manes.15G108000, Manes.16G082100, Manes.18G014900, Manes.S008300

This is the pathway trans-zeatin biosynthesis

Identifier: PWY-2681
Synonyms: trans-cytokinin biosynthesis; AMP-dependent cytokinin biosynthesis
Pathway class: Cytokinin Biosynthesis
Evidence in the reference record: computational

Summary (from the reference record of this pathway):
General Background Cytokinins play important physiological roles in plants, from promotion of cell division, to release of lateral buds from apical dominance or delay of senescence. Although their biological activity, signal transduction and metabolism have long been studied, much remains to be uncovered of their genetics and biosynthesis [PMID 11337393]. The natural cytokinins are adenine derivatives and can be classified by the configuration of their N6-side chain as either isoprenoid or aromatic cytokinins. The most prevalent cytokinins by far are those with an unsaturated isoprenoid side chain, and in particular those with a trans-hydroxylated N6-side chain, such as trans-zeatin and its derivatives. In terms of biological activity, it would seem that, at least in the plant Arabidopsis thaliana, two cytokinin species: trans-zeatin (tZ) and N6-dimethylallyladenine (iP), are considered to be active forms. By contrast, cis-zeatin (cZ) exhibits only low or no activity in this plant. It has been suggested that cis-zeatin might contribute to the synthesis of trans-zeatin through interconversion by a zeatin cis-trans-isomerase [PMID 12231873]. The biosynthesis of cis-zeatin is described in cis-zeatin biosynthesis. Multiple routes have been proposed for the biosynthesis of trans-zeatin. One pathway is described here. A second, tRNA pathway has been proposed based on the discovery that some tRNA molecules contain an isopentenyl adenosine (iPA) residue at the site adjacent to the anticodon [PMID 402938]. The modification is catalyzed by an enzyme that has been identified in various organisms including Escherichia coli [PMID 4346747], Saccharomyces cerevisiae [PMID 4311031], Lactobacillus acidophilus [PMID 809333], Homo sapiens [PMID 11111046] and Zea mays [PMID 342386]. About This Pathway The pathway thought to produce the majority of de novo cytokinins utilizes dimethylallyl diphosphate and AMP, ADP or ATP as substrates, and proceeds via the intermediate N6-(Δ2-isopentenyl)-adenosine 5'-monophosphate. The isopentenyl group of dimethylallyl diphosphate is transferred to the N6 of AMP, ADP or ATP, resulting in the production of N6-(Δ2-isopentenyl)-adenosine 5'-monophosphate, N6-(Δ2-isopentenyl)-adenosine 5'-diphosphate and N6-(Δ2-isopentenyl)-adenosine 5'-triphosphate, respectively. These reactions are catalyzed by a single enzyme, adenylate isopentenyltransferase. In Arabidopsis thaliana seven IPT genes have been identified [PMID 11313355, 11479373, 12734720]. It has been shown that an enzyme encoded by the LOG gene removes the phosphoribosyl group from N6-(Δ2-isopentenyl)-adenosine 5'-monophosphate, producing N6-dimethylallyladenine, which can be converted to the active trans-zeatin by a single hydroxylation reaction [PMID 17287810]. In addition, another hydroxylase in known to act on N6-(Δ2-isopentenyl)-adenosine 5'-monophosphate, N6-(Δ2-isopentenyl)-adenosine 5'-diphosphate and N6-(Δ2-isopentenyl)-adenosine 5'-triphosphate, converting them to trans-zeatin ribosides [PMID 15280363]. Following the removal of the phosphate groups from the di- and tri-phosphate forms, the product, trans-zeatin riboside monophosphate, is converted to the active form by the LOG-encoded phosphoribohydrolase [PMID 17287810]. Two possible sources exist for the prenyl group: the mevalonate pathway (MVA) and the methylerythritol phosphate pathway (MEP). In Arabidopsis thaliana, the plastidic MEP pathway is at the origin of the trans-zeatin species, whereas the cis-zeatin derivatives use the cytosolic MVA pathway [PMID 14726522].
